# Carbohydrate metabolism > mannose metabolism > phosphomannose isomerase (PMI)

Organism: Phyllostachys edulis
Source: MapMan bin assignment (PLAZA 5.0)

Genes assigned to this bin (5):
- PH02Gene13215
- PH02Gene27305
- PH02Gene33976
- PH02Gene43401
- PH02Gene51303

Identifier: 3.6.1
Parent bin: Carbohydrate metabolism > mannose metabolism
